# RNA processing > RNA 3'-end processing > mRNA polyadenylation > Cleavage and Polyadenylation Specificity Factor (CPSF) complex > component Pfs2/FY

Organism: Brassica rapa
Source: MapMan bin assignment (PLAZA 5.0)

Genes assigned to this bin (2):
- BraA02t05170Z
- BraA03t09938Z

Identifier: 16.3.1.2.7
Parent bin: RNA processing > RNA 3'-end processing > mRNA polyadenylation > Cleavage and Polyadenylation Specificity Factor (CPSF) complex
